Riboflavin metabolism - Clostridium botulinum B1 Okra
KEGG pathway cbb00740
Organism: Clostridium botulinum B1 Okra (Prokaryotes > Bacteria > Clostridia > Clostridium)
Derived from the reference map by orthology, which does not show that the pathway is active here.
Class: Metabolism > Metabolism of cofactors and vitamins

Riboflavin biosynthesis, plants and bacteria, GTP => riboflavin/FMN/FAD (module M00125, partly present)
1) GTP => 2,5-Diamino-6-(5-phospho-D-ribosylamino)pyrimidin-4(3H)-one. GTP + 4 H2O <=> Formate + 2,5-Diamino-6-(5-phospho-D-ribosylamino)pyrimidin-4(3H)-one + 2 Orthophosphate (R00425, EC 3.5.4.25). Catalysed by 3,4-dihydroxy 2-butanone 4-phosphate synthase / GTP cyclohydrolase II: ribAB (CLD_1678).
2) 2,5-Diamino-6-(5-phospho-D-ribosylamino)pyrimidin-4(3H)-one => 5-Amino-6-(5'-phosphoribosylamino)uracil. 2,5-Diamino-6-(5-phospho-D-ribosylamino)pyrimidin-4(3H)-one + H2O <=> 5-Amino-6-(5'-phosphoribosylamino)uracil + Ammonia (R03459, EC 3.5.4.26). Catalysed by diaminohydroxyphosphoribosylaminopyrimidine deaminase / 5-amino-6-(5-phosphoribosylamino)uracil reductase: ribD (CLD_1676).
3) 5-Amino-6-(5'-phosphoribosylamino)uracil => 5-Amino-6-(5'-phospho-D-ribitylamino)uracil. 5-Amino-6-(5'-phospho-D-ribitylamino)uracil + NADP+ <=> 5-Amino-6-(5'-phosphoribosylamino)uracil + NADPH + H+ (R03458, EC 1.1.1.193). Catalysed by diaminohydroxyphosphoribosylaminopyrimidine deaminase / 5-amino-6-(5-phosphoribosylamino)uracil reductase: ribD.
4) 5-Amino-6-(5'-phospho-D-ribitylamino)uracil => 5-Amino-6-(1-D-ribitylamino)uracil. Reaction R07280. No gene is listed for this step.
5) New starting compound: D-Ribulose 5-phosphate => L-3,4-Dihydroxybutan-2-one 4-phosphate. D-Ribulose 5-phosphate <=> L-3,4-Dihydroxybutan-2-one 4-phosphate + Formate (R07281, EC 4.1.99.12). Catalysed by 3,4-dihydroxy 2-butanone 4-phosphate synthase: ribB (CLD_1623), ribB (CLD_3201); 3,4-dihydroxy 2-butanone 4-phosphate synthase / GTP cyclohydrolase II: ribAB.
6) 5-Amino-6-(1-D-ribitylamino)uracil + L-3,4-Dihydroxybutan-2-one 4-phosphate => 6,7-Dimethyl-8-(D-ribityl)lumazine. 5-Amino-6-(1-D-ribitylamino)uracil + L-3,4-Dihydroxybutan-2-one 4-phosphate <=> 6,7-Dimethyl-8-(D-ribityl)lumazine + 2 H2O + Orthophosphate (R04457, EC 2.5.1.78). Catalysed by 6,7-dimethyl-8-ribityllumazine synthase: ribH (CLD_1679).
7) 6,7-Dimethyl-8-(D-ribityl)lumazine => Riboflavin. 2 6,7-Dimethyl-8-(D-ribityl)lumazine <=> Riboflavin + 5-Amino-6-(1-D-ribitylamino)uracil (R00066, EC 2.5.1.9). Catalysed by riboflavin synthase: ribE (CLD_1677).
8) Riboflavin => FMN. ATP + Riboflavin <=> ADP + FMN (R00549, EC 2.7.1.26). Catalysed by riboflavin kinase / FMN adenylyltransferase: ribF (CLD_2226).
9) FMN => FAD. ATP + FMN <=> Diphosphate + FAD (R00161, EC 2.7.7.2). Catalysed by riboflavin kinase / FMN adenylyltransferase: ribF.

Further reactions
Dimethylallyl diphosphate => Dimethylallyl phosphate. Dimethylallyl diphosphate + H2O <=> Dimethylallyl phosphate + Orthophosphate (R12896, EC 3.6.1.-). Catalysed by ADP-ribose diphosphatase: CLD_0270, CLD_2771.
Prenol => Dimethylallyl phosphate. Prenol + ATP <=> Dimethylallyl phosphate + ADP (R12897, EC 2.7.1.-). Catalysed by hydroxyethylthiazole kinase: thiM (CLD_0292), CLD_2322.
